A KEGG organism pathway
Organism: Flavobacterium johnsoniae UW101 (Prokaryotes > Bacteria > Bacteroidota > Flavobacterium)
Genes are placed on KEGG's reference pathway by orthology. The organism may not use every step.

Reaction sequence 1 (genes listed for only part of it)
1) Acetyl-CoA <=> Acetoacetyl-CoA. 2 Acetyl-CoA <=> CoA + Acetoacetyl-CoA (R00238, EC 2.3.1.9). Catalysed by acetyl-CoA C-acetyltransferase: Fjoh_3321, Fjoh_4612.
2) Acetoacetyl-CoA + Acetyl-CoA => (S)-3-Hydroxy-3-methylglutaryl-CoA. (S)-3-Hydroxy-3-methylglutaryl-CoA + CoA <=> Acetyl-CoA + H2O + Acetoacetyl-CoA (R01978, EC 2.3.3.10). Catalysed by hydroxymethylglutaryl-CoA synthase: Fjoh_0678.
3) (S)-3-Hydroxy-3-methylglutaryl-CoA => Acetoacetate + Acetyl-CoA. (S)-3-Hydroxy-3-methylglutaryl-CoA <=> Acetyl-CoA + Acetoacetate (R01360, EC 4.1.3.4). Catalysed by hydroxymethylglutaryl-CoA lyase: Fjoh_2213.
4) Acetoacetate <=> (R)-3-Hydroxybutanoate. Reaction R01361. No gene is listed for this step.
5) From the product of step 3: Acetoacetate => Acetone. Reaction R01366. No gene is listed for this step.

Further reactions
* Succinate semialdehyde => Succinate. Succinate semialdehyde + NAD+ + H2O <=> Succinate + NADH + H+ (R00713, EC 1.2.1.16). Catalysed by succinate-semialdehyde dehydrogenase / glutarate-semialdehyde dehydrogenase: Fjoh_4244.
* Succinate semialdehyde => Succinate. Succinate semialdehyde + NADP+ + H2O <=> Succinate + NADPH + H+ (R00714, EC 1.2.1.16, 1.2.1.79). Catalysed by succinate-semialdehyde dehydrogenase / glutarate-semialdehyde dehydrogenase: Fjoh_4244.
* Acetoacetate <=> Acetoacetyl-CoA. Succinyl-CoA + Acetoacetate <=> Succinate + Acetoacetyl-CoA (R00410, EC 2.8.3.5). Catalysed by 3-oxoacid CoA-transferase subunit A: Fjoh_0888; 3-oxoacid CoA-transferase subunit B: Fjoh_0887.
* Succinate <=> Fumarate. Quinone + Succinate <=> Hydroquinone + Fumarate (R02164, EC 1.3.5.1). Catalysed by succinate dehydrogenase flavoprotein subunit: Fjoh_0676, Fjoh_3325; succinate dehydrogenase iron-sulfur subunit: Fjoh_0675, Fjoh_3326; succinate dehydrogenase cytochrome b subunit: Fjoh_0677.
* Pyruvate => (S)-2-Acetolactate. (S)-2-Acetolactate + CO2 <=> 2 Pyruvate (R00226, EC 2.2.1.6). Catalysed by acetolactate synthase I/II/III large subunit: Fjoh_2862; acetolactate synthase I/III small subunit: Fjoh_2861, Fjoh_3845.
* Crotonoyl-CoA => Butanoyl-CoA. Butanoyl-CoA + NAD+ <=> Crotonoyl-CoA + NADH + H+ (R01171, EC 1.3.1.44). Catalysed by enoyl-[acyl-carrier protein] reductase / trans-2-enoyl-CoA reductase (NAD+): Fjoh_3464.
* Crotonoyl-CoA <=> (S)-3-Hydroxybutanoyl-CoA. (S)-3-Hydroxybutanoyl-CoA <=> Crotonoyl-CoA + H2O (R03026, EC 4.2.1.150). Catalysed by short-chain-enoyl-CoA hydratase: Fjoh_0936.
* (S)-3-Hydroxybutanoyl-CoA <=> Acetoacetyl-CoA. (S)-3-Hydroxybutanoyl-CoA + NAD+ <=> Acetoacetyl-CoA + NADH + H+ (R01975, EC 1.1.1.35). Catalysed by 3-hydroxyacyl-CoA dehydrogenase: Fjoh_4753.
* (S)-3-Hydroxybutanoyl-CoA <=> Acetoacetyl-CoA. (S)-3-Hydroxybutanoyl-CoA + NADP+ <=> Acetoacetyl-CoA + NADPH + H+ (R01976, EC 1.1.1.157). Catalysed by 3-hydroxybutyryl-CoA dehydrogenase: Fjoh_3448.

This pathway is Butanoate metabolism - Flavobacterium johnsoniae UW101.
KEGG pathway fjo00650
Class: Metabolism > Carbohydrate metabolism
